Organism: Cardamine hirsuta
Source: MapMan bin assignment (PLAZA 5.0)

Genes assigned to this bin (1):
- CARHR147760

MapMan bin: Photosynthesis > photophosphorylation > linear electron flow > ferredoxin-NADP reductase (FNR) activity > FNR-regulatory protein (LIR1)
Identifier: 1.1.5.2.3
Parent bin: Photosynthesis > photophosphorylation > linear electron flow > ferredoxin-NADP reductase (FNR) activity
